Pantothenate and CoA biosynthesis - Pseudomonas promysalinigenes
KEGG pathway pprg00770
Organism: Pseudomonas promysalinigenes (Prokaryotes > Bacteria > other Gammaproteobacteria > Pseudomonas)
Genes are placed on KEGG's reference pathway by orthology. The organism may not use every step.
Only part of this genome's gene assignments is listed here.
Class: Metabolism > Metabolism of cofactors and vitamins

Coenzyme A biosynthesis, pantothenate => CoA (module M00120, complete in this genome)
Step 1: Pantothenate => D-4'-Phosphopantothenate. Reaction R03018.
Step 2: D-4'-Phosphopantothenate => (R)-4'-Phosphopantothenoyl-L-cysteine. CTP + D-4'-Phosphopantothenate + L-Cysteine <=> CMP + Diphosphate + (R)-4'-Phosphopantothenoyl-L-cysteine (R04231, EC 6.3.2.5). Catalysed by phosphopantothenoylcysteine decarboxylase / phosphopantothenate---cysteine ligase: coaBC (HU725_022290).
Step 3: (R)-4'-Phosphopantothenoyl-L-cysteine => Pantetheine 4'-phosphate. (R)-4'-Phosphopantothenoyl-L-cysteine <=> Pantetheine 4'-phosphate + CO2 (R03269, EC 4.1.1.36). Catalysed by phosphopantothenoylcysteine decarboxylase / phosphopantothenate---cysteine ligase: coaBC.
Step 4: Pantetheine 4'-phosphate <=> Dephospho-CoA. ATP + Pantetheine 4'-phosphate <=> Diphosphate + Dephospho-CoA (R03035, EC 2.7.7.3). Catalysed by pantetheine-phosphate adenylyltransferase: coaD (HU725_021640).
Step 5: Dephospho-CoA => CoA. ATP + Dephospho-CoA <=> ADP + CoA (R00130, EC 2.7.1.24). Catalysed by dephospho-CoA kinase: coaE (HU725_019695).

Pyrimidine degradation, uracil => beta-alanine, thymine => 3-aminoisobutanoate (module M00046, complete in this genome)
Step 1: Uracil <=> 5,6-Dihydrouracil. 5,6-Dihydrouracil + NAD+ <=> Uracil + NADH + H+ (R00977, EC 1.3.1.1). Catalysed by dihydropyrimidine dehydrogenase (NAD+) subunit PreT: HU725_008575; dihydropyrimidine dehydrogenase (NAD+) subunit PreA: preA (HU725_008570).
Step 2: 5,6-Dihydrouracil => 3-Ureidopropionate. 5,6-Dihydrouracil + H2O <=> 3-Ureidopropionate (R02269, EC 3.5.2.2). Catalysed by dihydropyrimidinase: hydA (HU725_008580).
Step 3: 3-Ureidopropionate => beta-Alanine. 3-Ureidopropionate + H2O <=> beta-Alanine + CO2 + Ammonia (R00905, EC 3.5.1.6). Catalysed by beta-ureidopropionase / N-carbamoyl-L-amino-acid hydrolase: HU725_008590, HU725_009555.
Step 4: New starting compound: Thymine => (R)-5,6-Dihydrothymine. (R)-5,6-Dihydrothymine + NAD+ <=> Thymine + NADH + H+ (R11026, EC 1.3.1.1). Catalysed by dihydropyrimidine dehydrogenase (NAD+) subunit PreT: HU725_008575; dihydropyrimidine dehydrogenase (NAD+) subunit PreA: preA.
Step 5: (R)-5,6-Dihydrothymine => (R)-3-Ureidoisobutyrate. (R)-5,6-Dihydrothymine + H2O <=> (R)-3-Ureidoisobutyrate (R03055, EC 3.5.2.2). Catalysed by dihydropyrimidinase: hydA.
Step 6: (R)-3-Ureidoisobutyrate => (R)-3-Amino-2-methylpropanoate. (R)-3-Ureidoisobutyrate + H2O <=> (R)-3-Amino-2-methylpropanoate + CO2 + Ammonia (R04666, EC 3.5.1.6). Catalysed by beta-ureidopropionase / N-carbamoyl-L-amino-acid hydrolase: HU725_008590, HU725_009555.

Further reactions
* 3-Methyl-2-oxobutanoic acid => 2-Dehydropantoate. 5,10-Methylenetetrahydrofolate + 3-Methyl-2-oxobutanoic acid + H2O <=> Tetrahydrofolate + 2-Dehydropantoate (R01226, EC 2.1.2.11). Catalysed by 3-methyl-2-oxobutanoate hydroxymethyltransferase: panB (HU725_003415), panB (HU725_012540).
* (R)-Pantoate + beta-Alanine => Pantothenate. ATP + (R)-Pantoate + beta-Alanine <=> AMP + Diphosphate + Pantothenate (R02473, EC 6.3.2.1). Catalysed by pantoate--beta-alanine ligase: panC (HU725_003410).
* Pantetheine 4'-phosphate <=> Dephospho-CoA. Dephospho-CoA + H2O <=> Pantetheine 4'-phosphate + AMP (R03036, EC 3.6.1.9). Catalysed by nucleoside triphosphate diphosphatase: mazG (HU725_005700).
* Pyruvate => (S)-2-Acetolactate. (S)-2-Acetolactate + CO2 <=> 2 Pyruvate (R00226, EC 2.2.1.6). Catalysed by acetolactate synthase I/III small subunit: ilvN (HU725_003520).
* (S)-2-Acetolactate => (R)-2,3-Dihydroxy-3-methylbutanoate. (R)-2,3-Dihydroxy-3-methylbutanoate + NADP+ <=> (S)-2-Acetolactate + NADPH + H+ (R04439, EC 1.1.1.86). Catalysed by ketol-acid reductoisomerase: ilvC (HU725_003525).
* (R)-2,3-Dihydroxy-3-methylbutanoate => 3-Methyl-2-oxobutanoic acid. (R)-2,3-Dihydroxy-3-methylbutanoate <=> 3-Methyl-2-oxobutanoic acid + H2O (R04441, EC 4.2.1.9). Catalysed by dihydroxy-acid dehydratase: ilvD (HU725_021665).

Modules complete in this genome
* Valine/isoleucine biosynthesis, pyruvate => valine / 2-oxobutanoate => isoleucine (M00019)
* Pyrimidine degradation, uracil => beta-alanine, thymine => 3-aminoisobutanoate (M00046)
* Coenzyme A biosynthesis, pantothenate => CoA (M00120)
